TRNA-queuosine biosynthesis in Leptolyngbya boryana NIES-2135

Class: tRNA modification. Proteins placed by automatic annotation (unreviewed entries).

Member: preQ1 synthase (EC 1.7.1.13). Genes: queF (NIES2135_31890, A0A1Z4JI44)
  7-aminomethyl-7-carbaguanine + 2 NADP(+) = 7-cyano-7-carbaguanine + 2 NADPH + 3 H(+) [RHEA:13409]
Member: tRNA-guanosine(34) preQ1 transglycosylase (EC 2.4.2.29). Genes: tgt (NIES2135_43460, A0A1Z4JL88)
  7-aminomethyl-7-carbaguanine + guanosine(34) in tRNA = 7-aminomethyl-7-carbaguanosine(34) in tRNA + guanine [RHEA:24104]
Member: S-adenosylmethionine:tRNA ribosyltransferase-isomerase (EC 2.4.99.17). Genes: queA (NIES2135_38140, A0A1Z4JJN4)
  7-aminomethyl-7-carbaguanosine(34) in tRNA + S-adenosyl-L-methionine = epoxyqueuosine(34) in tRNA + adenine + L-methionine + 2 H(+) [RHEA:32155]
Member: epoxyqueuosine reductase (EC 1.17.99.6). Genes: queG (NIES2135_02630, A0A1Z4J9W6)
  epoxyqueuosine(34) in tRNA + AH2 = queuosine(34) in tRNA + A + H2O [RHEA:32159]
